A KEGG organism pathway
Organism: Campylobacter californiensis (Prokaryotes > Bacteria > Campylobacterota > Campylobacter)
Projected from a reference pathway through KEGG orthologs, so not all of it need apply to this organism.

Reaction sequence 1 (genes listed for only part of it):
(1) Pantothenate => D-4'-Phosphopantothenate. ATP + Pantothenate <=> ADP + D-4'-Phosphopantothenate (R03018, EC 2.7.1.33). Catalysed by type III pantothenate kinase: coaX (CCAL_0407).
(2) D-4'-Phosphopantothenate => (R)-4'-Phosphopantothenoyl-L-cysteine. Reaction R04230 or R04231. No gene is listed for this step.
(3) (R)-4'-Phosphopantothenoyl-L-cysteine => Pantetheine 4'-phosphate. Reaction R03269. No gene is listed for this step.
(4) Pantetheine 4'-phosphate <=> Dephospho-CoA. ATP + Pantetheine 4'-phosphate <=> Diphosphate + Dephospho-CoA (R03035, EC 2.7.7.3). Catalysed by pantetheine-phosphate adenylyltransferase: coaD (CCAL_0900).
(5) Dephospho-CoA => CoA. ATP + Dephospho-CoA <=> ADP + CoA (R00130, EC 2.7.1.24). Catalysed by dephospho-CoA kinase: coaE (CCAL_0148).

Reaction sequence 2 (genes listed for only part of it):
(1) L-Valine <=> 3-Methyl-2-oxobutanoic acid. L-Valine + 2-Oxoglutarate <=> 3-Methyl-2-oxobutanoic acid + L-Glutamate (R01214, EC 2.6.1.42). Catalysed by branched-chain amino acid aminotransferase: ilvE (CCAL_0181).
(2) 3-Methyl-2-oxobutanoic acid => 2-Dehydropantoate. 5,10-Methylenetetrahydrofolate + 3-Methyl-2-oxobutanoic acid + H2O <=> Tetrahydrofolate + 2-Dehydropantoate (R01226, EC 2.1.2.11). Catalysed by 3-methyl-2-oxobutanoate hydroxymethyltransferase: panB (CCAL_1378).
(3) 2-Dehydropantoate <=> (R)-Pantoate. Reaction R02472. No gene is listed for this step.
(4) New starting compound: L-Aspartate => beta-Alanine. L-Aspartate <=> beta-Alanine + CO2 (R00489, EC 4.1.1.11). Catalysed by aspartate 1-decarboxylase: panD (CCAL_1676).
(5) (R)-Pantoate + beta-Alanine => Pantothenate. ATP + (R)-Pantoate + beta-Alanine <=> AMP + Diphosphate + Pantothenate (R02473, EC 6.3.2.1). Catalysed by pantoate--beta-alanine ligase: panC (CCAL_1230).

Further reactions:
  3-Aminopropanal => beta-Alanine. 3-Aminopropanal + NAD+ + H2O <=> beta-Alanine + NADH + H+ (R00904, EC 1.2.1.3). Catalysed by aldehyde dehydrogenase (NAD+): aldB (CCAL_0788).
  CoA + Apo-[acyl-carrier protein] => Acyl-carrier protein + Adenosine 3',5'-bisphosphate. CoA + Apo-[acyl-carrier protein] <=> Adenosine 3',5'-bisphosphate + Acyl-carrier protein (R01625, EC 2.7.8.7). Catalysed by holo-[acyl-carrier protein] synthase: acpS (CCAL_0742).
  Pyruvate => (S)-2-Acetolactate. (S)-2-Acetolactate + CO2 <=> 2 Pyruvate (R00226, EC 2.2.1.6). Catalysed by acetolactate synthase I/II/III large subunit: ilvI (CCAL_0813); acetolactate synthase I/III small subunit: ilvH (CCAL_0814).
  (S)-2-Acetolactate => (R)-2,3-Dihydroxy-3-methylbutanoate. (R)-2,3-Dihydroxy-3-methylbutanoate + NADP+ <=> (S)-2-Acetolactate + NADPH + H+ (R04439, EC 1.1.1.86). Catalysed by ketol-acid reductoisomerase: ilvC (CCAL_0627).
  (R)-2,3-Dihydroxy-3-methylbutanoate => 3-Methyl-2-oxobutanoic acid. (R)-2,3-Dihydroxy-3-methylbutanoate <=> 3-Methyl-2-oxobutanoic acid + H2O (R04441, EC 4.2.1.9). Catalysed by dihydroxy-acid dehydratase: ilvD (CCAL_1768).
  Pantetheine => Pantetheine 4'-phosphate. ATP + Pantetheine <=> ADP + Pantetheine 4'-phosphate (R02971, EC 2.7.1.33). Catalysed by type III pantothenate kinase: coaX.
  N-((R)-Pantothenoyl)-L-cysteine => (R)-4'-Phosphopantothenoyl-L-cysteine. ATP + N-((R)-Pantothenoyl)-L-cysteine <=> ADP + (R)-4'-Phosphopantothenoyl-L-cysteine (R04391, EC 2.7.1.33). Catalysed by type III pantothenate kinase: coaX.

The pathway described above: Pantothenate and CoA biosynthesis - Campylobacter californiensis
KEGG pathway ccaq00770
Class: Metabolism > Metabolism of cofactors and vitamins

Modules complete in this genome:
  Valine/isoleucine biosynthesis, pyruvate => valine / 2-oxobutanoate => isoleucine (M00019)
  Coenzyme A biosynthesis, pantothenate => CoA (M00120)
